D-alanine biosynthesis in Dyella choica

Class: Amino-acid biosynthesis. Proteins placed by automatic annotation (unreviewed entries).

Sub-pathway: D-alanine from L-alanine
Step 1 of 1: alanine racemase (EC 5.1.1.1). Genes: alr (EKH80_16230, A0A432M3D3)
  L-alanine = D-alanine [RHEA:20249]
